Glutathione metabolism - Kluyveromyces marxianus
KEGG pathway kmx00480
Organism: Kluyveromyces marxianus (Eukaryotes > Fungi > Ascomycetes > Saccharomycetes)
Derived from the reference map by orthology, which does not show that the pathway is active here.
Class: Metabolism > Metabolism of other amino acids

## Glutathione biosynthesis, glutamate => glutathione (module M00118, partly present)
(1) L-Glutamate => gamma-L-Glutamyl-L-cysteine. ATP + L-Glutamate + L-Cysteine <=> ADP + Orthophosphate + gamma-L-Glutamyl-L-cysteine (R00894, EC 6.3.2.2). Catalysed by glutamate---cysteine ligase catalytic subunit: GSH1 (KLMA_30154).
(2) gamma-L-Glutamyl-L-cysteine => Glutathione. ATP + gamma-L-Glutamyl-L-cysteine + Glycine <=> ADP + Orthophosphate + Glutathione (R00497, EC 6.3.2.3). Catalysed by glutathione synthase: GSH2 (KLMA_20370).

## Further reactions
  5-Oxoproline => L-Glutamate. ATP + 5-Oxoproline + 2 H2O <=> ADP + Orthophosphate + L-Glutamate (R00251, EC 3.5.2.9). Catalysed by 5-oxoprolinase (ATP-hydrolysing): KLMA_10012, OXP1 (KLMA_40007), OXP1 (KLMA_40018).
  NADPH + Glutathione disulfide => NADP+ + Glutathione. 2 Glutathione + NADP+ <=> Glutathione disulfide + NADPH + H+ (R00115, EC 1.8.1.7). Catalysed by glutathione reductase (NADPH): GLR1 (KLMA_10787).
  Glutathione => Cys-Gly + L-Glutamate. Glutathione + H2O <=> Cys-Gly + L-Glutamate (R00494, EC 3.4.19.13). Catalysed by gamma-glutamyltranspeptidase / glutathione hydrolase: ECM38 (KLMA_10231).
  Cys-Gly => Glycine + L-Cysteine. Cys-Gly + H2O <=> L-Cysteine + Glycine (R00899, EC 3.4.13.-). Catalysed by Cys-Gly metallodipeptidase DUG1: DUG1 (KLMA_30695).
  Glutathione + L-Amino acid => (5-L-Glutamyl)-L-amino acid + Cys-Gly. Glutathione + L-Amino acid <=> Cys-Gly + (5-L-Glutamyl)-L-amino acid (R01262, EC 2.3.2.2). Catalysed by gamma-glutamyltranspeptidase / glutathione hydrolase: ECM38.
  RX + Glutathione => R-S-Glutathione. RX + Glutathione <=> Halide + R-S-Glutathione (R03522, EC 2.5.1.18). Catalysed by glutathione S-transferase: GTT1 (KLMA_50005), URE2 (KLMA_50619), KLMA_50634.
  R-S-Glutathione => R-S-Cysteinylglycine + L-Glutamate. R-S-Glutathione + H2O <=> R-S-Cysteinylglycine + L-Glutamate (R03916, EC 2.3.2.2). Catalysed by gamma-glutamyltranspeptidase / glutathione hydrolase: ECM38.
  R-S-Cysteinylglycine => S-Substituted L-cysteine + Glycine. R-S-Cysteinylglycine + H2O <=> S-Substituted L-cysteine + Glycine (R04951, EC 3.4.13.-). Catalysed by Cys-Gly metallodipeptidase DUG1: DUG1.
  Glutathione <=> Cys-Gly + 5-Oxoproline (R11861, EC 4.3.2.7). Catalysed by glutathione-specific gamma-glutamylcyclotransferase: KLMA_30377.
  Glutathione => Glutathione disulfide. 2 Glutathione + ROOH <=> Glutathione disulfide + H2O + ROH (R12578, EC 1.11.1.27). Catalysed by glutaredoxin/glutathione-dependent peroxiredoxin: PRX1b (KLMA_80358).
  Spermidine => Spermine. S-Adenosylmethioninamine + Spermidine <=> 5'-Methylthioadenosine + Spermine (R02869, EC 2.5.1.22). Catalysed by spermine synthase: SPE4 (KLMA_50519).
  Tryparedoxin => Tryparedoxin disulfide. 2'-Deoxyribonucleoside diphosphate + Tryparedoxin disulfide + H2O <=> Ribonucleoside diphosphate + Tryparedoxin (R08363, EC 1.17.4.1). Catalysed by ribonucleoside-diphosphate reductase subunit M1: RNR1 (KLMA_50048), RNR1 (KLMA_70170); ribonucleoside-diphosphate reductase subunit M2: RNR2 (KLMA_30199).
  Trypanothione => Trypanothione disulfide. 2'-Deoxyribonucleoside diphosphate + Trypanothione disulfide + H2O <=> Ribonucleoside diphosphate + Trypanothione (R08364, EC 1.17.4.1). Catalysed by ribonucleoside-diphosphate reductase subunit M1: RNR1; ribonucleoside-diphosphate reductase subunit M2: RNR2.
  NADP+ => NADPH. Isocitrate + NADP+ <=> 2-Oxoglutarate + CO2 + NADPH + H+ (R00267, EC 1.1.1.42). Catalysed by isocitrate dehydrogenase: IDP2 (KLMA_30149), IDP1 (KLMA_40470).
  NADP+ => NADPH. 6-Phospho-D-gluconate + NADP+ <=> D-Ribulose 5-phosphate + CO2 + NADPH + H+ (R01528, EC 1.1.1.44). Catalysed by 6-phosphogluconate dehydrogenase: GND1 (KLMA_10468).
  NADP+ => NADPH. beta-D-Glucose 6-phosphate + NADP+ <=> D-Glucono-1,5-lactone 6-phosphate + NADPH + H+ (R02736, EC 1.1.1.363, 1.1.1.49). Catalysed by glucose-6-phosphate 1-dehydrogenase: ZWF (KLMA_50631).
  L-Ornithine => Putrescine. L-Ornithine <=> Putrescine + CO2 (R00670, EC 4.1.1.17). Catalysed by ornithine decarboxylase: SPE1 (KLMA_40528).
  Putrescine => Spermidine. S-Adenosylmethioninamine + Putrescine <=> 5'-Methylthioadenosine + Spermidine (R01920, EC 2.5.1.16). Catalysed by spermidine synthase: SPE3 (KLMA_80294).
  Cadaverine => Aminopropylcadaverine. S-Adenosylmethioninamine + Cadaverine <=> 5'-Methylthioadenosine + Aminopropylcadaverine (R08359, EC 2.5.1.16). Catalysed by spermidine synthase: SPE3.

## Other genes on the map
  ECM4 (KLMA_20130): glutathione S-transferase omega-like 2 [K07393; EC 1.8.5.7]
